A KEGG organism pathway
Organism: Pelagibacterium flavum (Prokaryotes > Bacteria > Alphaproteobacteria > Pelagibacterium)
The steps and any description are KEGG's general ones. This genome's genes are matched to them by orthology.

[Reactions]
L-Glutamate => 2-Oxoglutarate. L-Glutamate + NAD+ + H2O <=> 2-Oxoglutarate + Ammonia + NADH + H+ (R00243, EC 1.4.1.2). Catalysed by glutamate dehydrogenase: OF122_00965.
Taurine => 5-L-Glutamyl-taurine. (5-L-Glutamyl)-peptide + Taurine <=> Peptide + 5-L-Glutamyl-taurine (R01687, EC 2.3.2.2). Catalysed by gamma-glutamyltranspeptidase / glutathione hydrolase: ggt (OF122_14275), OF122_18500.
L-Alanine <=> Pyruvate. L-Alanine + NAD+ + H2O <=> Pyruvate + Ammonia + NADH + H+ (R00396, EC 1.4.1.1). Catalysed by alanine dehydrogenase: ald (OF122_07485).

The pathway described above: Taurine and hypotaurine metabolism - Pelagibacterium flavum
KEGG pathway pem00430
Class: Metabolism > Metabolism of other amino acids
